Pentose phosphate pathway in Streptococcus troglodytae

Class: Carbohydrate degradation. Proteins placed by automatic annotation (unreviewed entries).

Sub-pathway: D-ribose 5-phosphate from D-ribulose 5-phosphate (non-oxidative stage)
Step 1 of 1: ribose-5-phosphate isomerase (EC 5.3.1.6). Genes: rpiA (SRT_08190, A0A1L7LIX6)
  aldehydo-D-ribose 5-phosphate = D-ribulose 5-phosphate [RHEA:14657]
